Protein homeostasis > ubiquitin-proteasome system > ubiquitin-fold protein deconjugation > ubiquitin deconjugation > UBP deubiquitinase activities > deubiquitinase (UBP27)
Cardamine hirsuta, MapMan bin assignment (PLAZA 5.0)

Identifier: 19.2.3.1.1.12
Parent bin: Protein homeostasis > ubiquitin-proteasome system > ubiquitin-fold protein deconjugation > ubiquitin deconjugation > UBP deubiquitinase activities

Genes assigned to this bin (1):
- CARHR247340
